Murein Recycling in Actinomadura atramentaria DSM 43919 SF2197
Subsystem of EMBL GEMs Actinomadura atramentaria DSM 43919 SF2197, a genome-scale metabolic model of Actinomadura atramentaria DSM 43919 SF2197. It holds 11 reactions and 10 genes.
The model file names no subsystems; reactions are grouped by the subsystem or pathway that their identifiers have in BiGG, VMH, KEGG or MetaCyc, so a group may be only a fragment of its pathway.

1. D-alanine-D-alanine dipeptidase (ALAALAD), EC 3.4.13.22
   D-Alanyl-D-alanine + H2O -> 2 D-Alanine  (cytosol)
   Genes: WP_019632397.1

2. Murein D,D-endopeptidase (murein5px4p) (periplasm) (MDDEP3pp)
   H2O + Two disacharide linked murein units, pentapeptide crosslinked tetrapeptide (A2pm->D-ala) (middle of chain) -> Two linked disacharide pentapeptide and tetrapeptide murein units (uncrosslinked, middle of chain)  (periplasm)
   Genes: WP_019629949.1 or WP_033323107.1

3. Murein D,D-endopeptidase (murein4px4px4p) (periplasm) (MDDEP4pp)
   H2O + Three disacharide linked murein units (tetrapeptide crosslinked tetrapeptide (A2pm->D-ala) & tetrapeptide corsslinked tetrapeptide (A2pm->D-ala)) (middle of chain) -> Three disacharide linked murein units (tetrapeptide crosslinked tetrapeptide (A2pm->D-ala), one uncrosslinked tetrapaptide) (middle of chain)  (periplasm)
   Genes: WP_019629949.1 or WP_033323107.1

4. Murein lytic transglycosylase (murein4px4p4p) (periplasm) (MLTGY4pp)
   Three disacharide linked murein units (tetrapeptide crosslinked tetrapeptide (A2pm->D-ala), one uncrosslinked tetrapaptide) (middle of chain) -> N-Acetyl-D-glucosamine(anhydrous)N-Acetylmuramyl-tetrapeptide + Two disacharide linked murein units, tetrapeptide corsslinked tetrapeptide (A2pm->D-ala) (middle of chain)  (periplasm)
   Genes: WP_019631267.1

5. N-Acetyl-D-glucosamine(anhydrous)N-Acetylmuramyl-tetrapeptide amidase (periplasm) (AGM4PApp)
   N-Acetyl-D-glucosamine(anhydrous)N-Acetylmuramyl-tetrapeptide + H2O -> L-alanine-D-glutamate-meso-2,6-diaminoheptanedioate-D-alanine + N-Acetyl-D-glucosamine(anhydrous)N-Acetylmuramic acid  (periplasm)
   Genes: WP_019633263.1

6. N-Acetyl-D-glucosamine(anhydrous)N-Acetylmuramyl-tetrapeptide L,D-carboxypeptidase (periplasmic) (AGM4PCPpp)
   N-Acetyl-D-glucosamine(anhydrous)N-Acetylmuramyl-tetrapeptide + H2O -> D-Alanine + N-Acetyl-D-glucosamine(anhydrous)N-Acetylmuramyl-tripeptide  (periplasm)

7. N-Acetyl-D-glucosamine(anhydrous)N-Acetylmuramyl-tripeptide amidase (periplasm) (AGM3PApp)
   N-Acetyl-D-glucosamine(anhydrous)N-Acetylmuramyl-tripeptide + H2O -> L-alanine-D-glutamate-meso-2,6-diaminoheptanedioate + N-Acetyl-D-glucosamine(anhydrous)N-Acetylmuramic acid  (periplasm)
   Genes: WP_019633263.1

8. Murein D,D-endopeptidase (murein4px4p) (periplasm) (MDDEP1pp)
   H2O + Two disacharide linked murein units, tetrapeptide corsslinked tetrapeptide (A2pm->D-ala) (middle of chain) -> Two linked disacharide tetrapeptide murein units (uncrosslinked, middle of chain)  (periplasm)
   Genes: WP_019629949.1 or WP_033323107.1

9. Murein lytic transglycosylase (murein4p4p) (periplasm) (MLTGY1pp)
   Two linked disacharide tetrapeptide murein units (uncrosslinked, middle of chain) -> 2 N-Acetyl-D-glucosamine(anhydrous)N-Acetylmuramyl-tetrapeptide  (periplasm)
   Genes: WP_019631267.1

10. Murein L,D-endopeptidase (murein5px3p) (periplasm) (MLDEP2pp)
   H2O + Two disacharide linked murein units, pentapeptide corsslinked tripeptide (A2pm->A2pm) (middle of chain) -> Two linked disacharide pentapeptide and tripeptide murein units (uncrosslinked, middle of chain)  (periplasm)
   Genes: WP_019630012.1 or WP_019633123.1 or WP_019633625.1 or WP_019634026.1 or WP_019634959.1

11. Murein lytic transglycosylase (murein4p3p) (periplasm) (MLTGY2pp)
   Two linked disacharide tetrapeptide and tripeptide murein units (uncrosslinked, middle of chain) -> N-Acetyl-D-glucosamine(anhydrous)N-Acetylmuramyl-tripeptide + N-Acetyl-D-glucosamine(anhydrous)N-Acetylmuramyl-tetrapeptide  (periplasm)
   Genes: WP_019631267.1